DTTP biosynthesis in Trinickia soli

Class: Pyrimidine metabolism. Proteins placed by automatic annotation (unreviewed entries).

Member: thymidylate synthase (EC 2.1.1.45). Genes: thyA (C0Z19_13175, A0A2N7W5Q9)
  dUMP + (6R)-5,10-methylene-5,6,7,8-tetrahydrofolate = 7,8-dihydrofolate + dTMP [RHEA:12104]
